Pathway: Two-component system - Spirosoma oryzicola
KEGG pathway soq02020
Organism: Spirosoma oryzicola (Prokaryotes > Bacteria > Bacteroidota > Spirosoma)
Projected from a reference pathway through KEGG orthologs, so not all of it need apply to this organism.
Class: Environmental Information Processing > Signal transduction

Interactions and regulation (reference wiring, genes placed by orthology)
  Key: -> activation, -| inhibition, => induced expression, =| repressed expression, --- binding, -+- dissociation, ..> indirect effect, -/- lost interaction, ... state change.
  Orthophosphate is linked to LQ777_01735 [phoR]/LQ777_01030 [phoR] (relation type not given)
  LQ777_01735 [phoR]/LQ777_01030 [phoR] -> LQ777_01730 [phoB1] (phosphorylation)
  LQ777_01730 [phoB1] => LQ777_15065 [ALP]; LQ777_00630 [phoD]
  Potassium cation -> LQ777_04255 [kdpD]
  LQ777_02295 [nreC]/LQ777_07810 [nreC] => LQ777_02295 [nreC]/LQ777_07810 [nreC]

Genes
  LQ777_01735: ATP-binding protein [K07636; EC 2.7.13.3]
  LQ777_01030: HAMP domain-containing histidine kinase [K07636; EC 2.7.13.3]
  LQ777_01730: response regulator transcription factor [K07658]
  LQ777_15065: alkaline phosphatase [K01077; EC 3.1.3.1]
  LQ777_00630: alkaline phosphatase family protein [K01113; EC 3.1.3.1]
  LQ777_18330: serine protease [K04771; EC 3.4.21.107]
  LQ777_23645: Do family serine endopeptidase [K04771; EC 3.4.21.107]
  LQ777_15715: efflux RND transporter periplasmic adaptor subunit [K18321]
  LQ777_04255: sensor protein KdpD [K07646; EC 2.7.13.3]
  kdpA (LQ777_04275): potassium-transporting ATPase subunit KdpA [K01546]
  kdpB (LQ777_04270): potassium-transporting ATPase subunit KdpB [K01547; EC 7.2.2.6]
  LQ777_04265: K(+)-transporting ATPase subunit C [K01548]
  LQ777_01270: COX15/CtaA family protein [K02259; EC 1.17.99.9]
  dnaA (LQ777_03730): chromosomal replication initiator protein DnaA [K02313]
  LQ777_07440: M15 family metallopeptidase [K08641; EC 3.4.13.22]
  LQ777_30150: lantibiotic dehydratase [K20483; EC 3.13.2.4]
  LQ777_02295: response regulator transcription factor [K07696]
  LQ777_07810: response regulator transcription factor [K07696]
  LQ777_04025: glutamine synthetase family protein [K01915; EC 6.3.1.2]
  LQ777_14875: glutamine synthetase III [K01915; EC 6.3.1.2]
  LQ777_14880: glutamine synthetase beta-grasp domain-containing protein [K01915; EC 6.3.1.2]
  LQ777_04800: sigma-54 dependent transcriptional regulator [K07713]
  LQ777_05355: acetyl-CoA C-acyltransferase [K00626; EC 2.3.1.9]
  LQ777_21425: acetyl-CoA C-acetyltransferase [K00626; EC 2.3.1.9]
  LQ777_09025: dicarboxylate/amino acid:cation symporter [K11103]
  LQ777_27790: cation:dicarboxylase symporter family transporter [K11103]
  rpoN (LQ777_08755): RNA polymerase factor sigma-54 [K03092]
  LQ777_19320: protein-glutamate O-methyltransferase CheR [K00575; EC 2.1.1.80]
  LQ777_28090: PAS domain S-box protein [K13924; EC 2.1.1.80, 3.1.1.61]
  LQ777_29405: PAS domain S-box protein [K13924; EC 2.1.1.80, 3.1.1.61]
  LQ777_18850: chemotaxis protein CheB [K03412; EC 3.1.1.61, 3.5.1.44]
  LQ777_19315: chemotaxis protein CheB [K03412; EC 3.1.1.61, 3.5.1.44]
  LQ777_28085: chemotaxis protein CheB [K03412; EC 3.1.1.61, 3.5.1.44]
  LQ777_29410: chemotaxis protein CheB [K03412; EC 3.1.1.61, 3.5.1.44]
  LQ777_19720: ATP-binding protein [K11354; EC 2.7.13.3]
  LQ777_04815: PAS domain S-box protein [K13587; EC 2.7.13.3]
  LQ777_11725: response regulator [K10914]
  LQ777_19945: cytochrome C [K08738]
  LQ777_01920: ThuA domain-containing protein [K08738]
  LQ777_06995: ThuA domain-containing protein [K08738]
  LQ777_17575: PQQ-dependent sugar dehydrogenase [K08738]
  ccoN (LQ777_11680): cytochrome-c oxidase, cbb3-type subunit I [K15862; EC 7.1.1.9]
  LQ777_11690: c-type cytochrome [K00406]
  LQ777_21335: cytochrome ubiquinol oxidase subunit I [K00425; EC 7.1.1.7]
  cydB (LQ777_21330): cytochrome d ubiquinol oxidase subunit II [K00426; EC 7.1.1.7]
  LQ777_05120: TolC family protein [K12340]
  LQ777_20225: TolC family protein [K12340]
  LQ777_24940: TolC family protein [K12340]
  LQ777_02980: TolC family protein [K12340]
  LQ777_14970: TolC family protein [K12340]
  LQ777_04920: polysaccharide biosynthesis/export family protein [K01991]
  LQ777_09695: polysaccharide biosynthesis/export family protein [K01991]
  LQ777_19040: polysaccharide biosynthesis/export family protein [K01991]
  LQ777_26155: polysaccharide biosynthesis/export family protein [K01991]
  LQ777_17305: low molecular weight phosphotyrosine protein phosphatase [K25307; EC 3.1.3.48]
  LQ777_04915: polysaccharide biosynthesis tyrosine autokinase [K16692; EC 2.7.10.3]
  LQ777_09700: polysaccharide biosynthesis tyrosine autokinase [K16692; EC 2.7.10.3]
  LQ777_19045: polysaccharide biosynthesis tyrosine autokinase [K16692; EC 2.7.10.3]
  LQ777_26150: polysaccharide biosynthesis tyrosine autokinase [K16692; EC 2.7.10.3]
  wecB (LQ777_06590): UDP-N-acetylglucosamine 2-epimerase (non-hydrolyzing) [K01791; EC 5.1.3.14]
  LQ777_18385: cellulase family glycosylhydrolase [K01179; EC 3.2.1.4]
  LQ777_19310: glycoside hydrolase family 9 protein [K01179; EC 3.2.1.4]
  LQ777_26270: glycoside hydrolase family 5 protein [K01179; EC 3.2.1.4]
  LQ777_13685: glycoside hydrolase family 9 protein [K01179; EC 3.2.1.4]
  LQ777_24480: RNA polymerase sigma-70 factor [K23514]
  LQ777_11800: RNA polymerase sigma-70 factor [K23514]
  LQ777_27770: RNA polymerase sigma-70 factor [K23514]
  LQ777_24885: RNA polymerase sigma-70 factor [K23514]
  LQ777_25135: RNA polymerase sigma-70 factor [K23514]
  LQ777_01185: sigma-70 family RNA polymerase sigma factor [K23514]
  LQ777_11540: FecR domain-containing protein [K07165]
  LQ777_25330: FecR domain-containing protein [K07165]
  LQ777_05585: FecR domain-containing protein [K07165]
